Organism: Candidatus Paraburkholderia kirkii UZHbot1. Proteins placed by automatic annotation (unreviewed entries).

Sub-pathway: GDP-L-fucose from GDP-alpha-D-mannose
Step 2 of 2: GDP-L-fucose synthase (EC 1.1.1.271). Genes: fcl (BKIR_c127_0398, G4M4T2)
  GDP-beta-L-fucose + NADP(+) = GDP-4-dehydro-alpha-D-rhamnose + NADPH + H(+) [RHEA:18885]

Pathway: GDP-L-fucose biosynthesis via de novo pathway (nucleotide-sugar biosynthesis) in Candidatus Paraburkholderia kirkii UZHbot1.
